# Cytoskeleton organisation > microfilament network > actin polymerisation > actin-depolymerizing factor (ADF)

Organism: Elaeis guineensis
Source: MapMan bin assignment (PLAZA 5.0)

Genes assigned to this bin (15):
- p5.00_sc00002_p0007
- p5.00_sc00003_p0072
- p5.00_sc00069_p0113
- p5.00_sc00075_p0110
- p5.00_sc00076_p0014
- p5.00_sc00099_p0078
- p5.00_sc00159_p0032
- p5.00_sc00165_p0017
- p5.00_sc00205_p0044
- p5.00_sc00334_p0016
- p5.00_sc00578_p0002
- p5.00_sc00578_p0003
- p5.00_sc01247_p0003
- p5.00_sc01247_p0004
- p5.00_sc04456_p0001

Identifier: 20.2.2.8
Parent bin: Cytoskeleton organisation > microfilament network > actin polymerisation
